Cell wall organisation > cellulose > cellulose synthase complex (CSC) > CSC components > class-A endo-1,4-beta-glucanase (KOR)
Lonicera japonica, MapMan bin assignment (PLAZA 5.0)

Identifier: 21.1.1.1.2
Parent bin: Cell wall organisation > cellulose > cellulose synthase complex (CSC) > CSC components

Genes assigned to this bin (4):
- Lj5A310T39
- Lj6C804T20
- Lj7A366T73
- Lj9A240T73
